Pyruvate metabolism in Mailhella massiliensis Marseille P3199
Subsystem of EMBL GEMs Mailhella massiliensis Marseille P3199, a genome-scale metabolic model of Mailhella massiliensis Marseille P3199. It holds 10 reactions and 13 genes.
The model file names no subsystems; reactions are grouped by the subsystem or pathway that their identifiers have in BiGG, VMH, KEGG or MetaCyc, so a group may be only a fragment of its pathway.

1. Acetate kinase (ACKr), EC 2.7.2.15
   Acetate + ATP ⇌ Acetyl phosphate + ADP  (cytosol)
   Genes: WP_077073410.1

2. Phosphotransacetylase (PTAr), EC 2.3.1.8
   Acetyl-CoA + Phosphate ⇌ Acetyl phosphate + CoA  (cytosol)
   Genes: WP_077073409.1

3. Aldose reductase (acetol) (ALR3)
   Acetol + H+ + NADPH → (S)-Propane-1,2-diol + NADP+  (cytosol)
   Genes: WP_077073579.1

4. D-lactate dehydrogenase (LDH_D), EC 1.1.1.28
   D-Lactate + NAD+ ⇌ H+ + NADH + Pyruvate  (cytosol)
   Genes: WP_077073452.1

5. Pyruvate formate lyase (PFL), EC 2.3.1.54
   CoA + Pyruvate → Acetyl-CoA + Formate  (cytosol)
   Genes: (WP_077071629.1 and WP_077073585.1) or (WP_077072052.1 and WP_077072053.1)

6. Acetaldehyde dehydrogenase (acetylating) (ACALD), EC 1.2.1.10
   Acetaldehyde + CoA + NAD+ ⇌ Acetyl-CoA + H+ + NADH  (cytosol)
   Genes: WP_077072055.1 or WP_077073579.1

7. Acetaldehyde dehydrogenase (ADHEr)
   Acetyl-CoA + 2 H+ + 2 NADH → CoA + Ethanol + 2 NAD+  (cytosol)
   Genes: WP_077073579.1

8. Alcohol dehydrogenase (ethanol) (ALCD2x), EC 1.1.1.71
   Ethanol + NAD+ ⇌ Acetaldehyde + H+ + NADH  (cytosol)
   Genes: WP_077071263.1 or WP_077071392.1 or WP_077072064.1 or WP_077073850.1

9. Alcohol dehydrogenase  reverse rxn  acetaldehyde   ethanol (ALCD2ir), EC 1.1.1.71
   Acetaldehyde + H+ + NADH → Ethanol + NAD+  (cytosol)
   Genes: WP_077071392.1 or WP_077073579.1 or WP_077073850.1

10. Succinyl-CoA:acetate CoA transferase (SUCOAACTr), EC 2.8.3.18
   Acetate + Succinyl-CoA ⇌ Acetyl-CoA + Succinate  (cytosol)